Sulfur metabolism in Dechlorosoma suillum PS
Subsystem of AGORA2 Dechlorosoma suillum PS, a genome-scale metabolic model of Dechlorosoma suillum PS, version 2.01. It holds 4 reactions and 6 genes.

1. Sulfate adenyltransferase (SADT2), EC 2.7.7.4
   ATP + GTP + H2O + sulfate → 5-adenylyl sulfate(2-) + GDP + phosphate + Diphosphate  (cytosol)
   Genes: DSUI_RS09670 and DSUI_RS09665

2. sulfite reductase (NADPH2) (SULR), EC 1.8.2.2
   3 H2O + Hydrogen sulfide + 3 NADP+ ⇌ 5 H+ + 3 NADPH + Sulfite  (cytosol)
   Genes: unknown gene and DSUI_RS09685

3. AMP,sulfite:thioredoxin-disulfide oxidoreductase(adenosine-5-phosphosulfate-forming) (PAAMOR), EC 1.8.4.10
   H2O + Phosphoadenosine phosphosulfate + Reduced thioredoxin → AMP + 2 H+ + phosphate + Sulfite + Oxidized thioredoxin  (cytosol)
   Genes: DSUI_RS09675 and DSUI_RS09675

4. Thioredoxin reductase (EC 1.8.1.9) (TRDRr)
   H+ + NADPH + Oxidized thioredoxin ⇌ NADP+ + Reduced thioredoxin  (cytosol)
   Genes: DSUI_RS08245 or DSUI_RS14640

Genes: DSUI_RS09675, DSUI_RS09670, DSUI_RS09665, DSUI_RS09685, DSUI_RS08245, DSUI_RS14640